# DNA damage response > nucleotide excision repair (NER) > transcription-coupled nucleotide excision repair (TC-NER) > DNA repair factor (UVSSA)

Organism: Ceratophyllum demersum
Source: MapMan bin assignment (PLAZA 5.0)

Genes assigned to this bin (1):
- CDE08G0794

Identifier: 14.6.2.4
Parent bin: DNA damage response > nucleotide excision repair (NER) > transcription-coupled nucleotide excision repair (TC-NER)
